# Homologous recombination - Thioclava nitratireducens
KEGG pathway thw03440
Organism: Thioclava nitratireducens (Prokaryotes > Bacteria > Alphaproteobacteria > Thioclava)
Genes are placed on KEGG's reference pathway by orthology. The organism may not use every step.
Class: Genetic Information Processing > Replication and repair

Homologous recombination (HR) is essential for the accurate repair of DNA double-strand breaks (DSBs), potentially lethal lesions. HR takes place in the late S-G2 phase of the cell cycle and involves the generation of a single-stranded region of DNA, followed by strand invasion, formation of a Holliday junction, DNA synthesis using the intact strand as a template, branch migration and resolution. It is investigated that RecA/Rad51 family proteins play a central role. The breast cancer susceptibility protein Brca2 and the RecQ helicase BLM (Bloom syndrome mutated) are tumor suppressors that maintain genome integrity, at least in part, through HR.

Genes:
* BMG03_14735: single-stranded-DNA-specific exonuclease RecJ [K07462; EC 3.1.-.-]
* BMG03_10690: single-stranded DNA-binding protein [K03111]
* BMG03_00015: DNA replication/repair protein RecF [K03629]
* BMG03_18460: DNA repair protein RecO [K03584]
* BMG03_14535: recombination protein RecR [K06187]
* BMG03_10380: recombinase RecA [K03553]
* BMG03_06730: DNA polymerase I [K02335; EC 2.7.7.7]
* BMG03_02905: Holliday junction branch migration protein RuvA [K03550]
* BMG03_02910: Holliday junction branch migration DNA helicase RuvB [K03551; EC 5.6.2.4]
* BMG03_02900: crossover junction endodeoxyribonuclease RuvC [K01159; EC 3.1.21.10]
* BMG03_11230: ATP-dependent DNA helicase RecG [K03655; EC 5.6.2.4]
* BMG03_15930: DNA polymerase III subunit alpha [K02337; EC 2.7.7.7]
* BMG03_00010: DNA polymerase III subunit beta [K02338; EC 2.7.7.7]
* BMG03_14525: DNA polymerase III subunit gamma/tau [K02343; EC 2.7.7.7]
* BMG03_18745: DNA polymerase III subunit delta [K02340; EC 2.7.7.7]
* BMG03_14845: DNA polymerase III subunit delta' [K02341; EC 2.7.7.7]
* BMG03_01930: DNA polymerase III subunit epsilon [K02342; EC 2.7.7.7]
* BMG03_16650: DNA polymerase III subunit epsilon [K02342; EC 2.7.7.7]
* BMG03_08785: DNA polymerase III subunit chi [K02339; EC 2.7.7.7]
* BMG03_18145: primosomal protein N' [K04066; EC 5.6.2.4]
